Gut microbiome atlas model msp_0117: genome-scale metabolic model of Butyricimonas sp. Marseille-P4593 (metagenomic species pangenome msp_0117)
An automatically built model of a metagenomic species pangenome from the Human Gut Microbiome Atlas. It has no gene rules.

The model has 1588 reactions, 1565 metabolites and 0 genes. Metabolites by compartment: cytosol 1419, boundary 145, extracellularC 1.
The model file names no subsystems; reactions are grouped by the subsystem or pathway that their identifiers have in BiGG, VMH, KEGG or MetaCyc, so a group may be only a fragment of its pathway.

Subsystems (reactions, genes):
- Reactions with no subsystem: 462, 0
- Transport: 157, 0
- Exchange and demand reactions: 136, 0
- Purine metabolism: 49, 0
- Fatty acid biosynthesis: 44, 0
- Porphyrin and chlorophyll metabolism: 37, 0
- Pyrimidine metabolism: 36, 0
- Arginine and proline metabolism: 26, 0
- Glycine, serine and threonine metabolism: 24, 0
- Cysteine and methionine metabolism: 22, 0
- Starch and sucrose metabolism: 19, 0
- Alanine, aspartate and glutamate metabolism: 19, 0
- Aminoacyl-tRNA biosynthesis: 18, 0
- Glycolysis / Gluconeogenesis: 17, 0
- One carbon pool by folate: 17, 0
- Pentose phosphate pathway: 17, 0
- Terpenoid backbone biosynthesis: 16, 0
- Lipopolysaccharide biosynthesis: 16, 0
- Lysine biosynthesis: 15, 0
- Histidine metabolism: 15, 0
- Folate biosynthesis: 14, 0
- Ubiquinone and other terpenoid-quinone biosynthesis: 14, 0
- Amino sugar and nucleotide sugar metabolism: 13, 0
- Pantothenate and CoA biosynthesis: 12, 0
- Nicotinate and nicotinamide metabolism: 12, 0
- Phenylalanine, tyrosine and tryptophan biosynthesis: 12, 0
- Tyrosine metabolism: 12, 0
- Pyruvate metabolism: 10, 0
- Fatty Acid Degradation: 10, 0
- Galactose metabolism: 10, 0
- Glycerophospholipid metabolism: 10, 0
- Butanoate metabolism: 10, 0
- Riboflavin metabolism: 9, 0
- Vitamin B6 metabolism: 9, 0
- Lysine degradation: 9, 0
- Thiamine metabolism: 9, 0
- Glycerolipid metabolism: 9, 0
- Peptidoglycan biosynthesis: 9, 0
- Drug metabolism - other enzymes: 9, 0
- Glyoxylate and dicarboxylate metabolism: 8, 0
- Phenylalanine metabolism: 8, 0
- Valine, leucine and isoleucine degradation: 8, 0
- Primary bile acid biosynthesis: 8, 0
- Chloroalkane and chloroalkene degradation: 8, 0
- Citrate cycle (TCA cycle): 7, 0
- Streptomycin biosynthesis: 7, 0
- Fructose and mannose metabolism: 7, 0
- Steroid hormone biosynthesis: 7, 0
- Glutathione metabolism: 6, 0
- Propanoate metabolism: 6, 0
- Valine, leucine and isoleucine biosynthesis: 6, 0
- Taurine and hypotaurine metabolism: 5, 0
- Biotin metabolism: 5, 0
- D-Glutamine and D-glutamate metabolism: 4, 0
- beta-Alanine metabolism: 4, 0
- Sulfur metabolism: 4, 0
- Tryptophan metabolism: 4, 0
- Methane metabolism: 4, 0
- Sphingolipid metabolism: 4, 0
- Aminobenzoate degradation: 4, 0
- Chlorocyclohexane and chlorobenzene degradation: 4, 0
- Lipoic acid metabolism: 4, 0
- Nitrogen metabolism: 3, 0
- Pentose and glucuronate interconversions: 3, 0
- Phosphonate and phosphinate metabolism: 3, 0
- Inositol phosphate metabolism: 3, 0
- Benzoate degradation: 3, 0
- alpha-Linolenic acid metabolism: 3, 0
- Nitrotoluene degradation: 3, 0
- Drug metabolism - cytochrome P450: 3, 0
- D-Alanine metabolism: 2, 0
- Carbon fixation in photosynthetic organisms: 2, 0
- Fatty acid elongation: 2, 0
- L-idonate degradation: 2, 0
- Cyanoamino acid metabolism: 2, 0
- Ascorbate and aldarate metabolism: 2, 0
- Steroid biosynthesis: 2, 0
- Selenocompound metabolism: 2, 0
- Phenylpropanoid biosynthesis: 2, 0
- Butirosin and neomycin biosynthesis: 2, 0
- Naphthalene degradation: 2, 0
- Metabolism of xenobiotics by cytochrome P450: 2, 0
- Retinol metabolism: 2, 0
- (aminomethyl)phosphonate degradation: 1, 0
- nylon-6 oligomer degradation: 1, 0
- pyruvate fermentation to acetate and lactate I: 1, 0
- superoxide radicals degradation: 1, 0
- superpathway of chorismate metabolism: 1, 0
- S-methyl-5-thio-alpha-D-ribose 1-phosphate degradation II: 1, 0
- pentose phosphate pathway (oxidative branch) I: 1, 0
- choline-O-sulfate degradation: 1, 0
- Synthesis and degradation of ketone bodies: 1, 0
- Biosynthesis of siderophore group nonribosomal peptides: 1, 0
- superpathway of (Kdo)2-lipid A biosynthesis: 1, 0
- succinoglycan biosynthesis: 1, 0
- sedoheptulose bisphosphate bypass: 1, 0
- L-lysine biosynthesis I: 1, 0
- superpathway of seleno-compound metabolism: 1, 0
- D-Arginine and D-ornithine metabolism: 1, 0
- lactose degradation II: 1, 0
- acetyl-CoA fermentation to butanoate II: 1, 0
- Limonene and pinene degradation: 1, 0
- Biosynthesis of ansamycins: 1, 0
- Caprolactam degradation: 1, 0
- kojibiose degradation: 1, 0
- oxalate degradation II: 1, 0
- long-chain fatty acid activation: 1, 0
- N-Glycan biosynthesis: 1, 0
- Ether lipid metabolism: 1, 0
- Glycosphingolipid biosynthesis - ganglio series: 1, 0
- Penicillin and cephalosporin biosynthesis: 1, 0
- hypusine biosynthesis: 1, 0
- UREA CYCLE: 1, 0
- Biosynthesis of unsaturated fatty acids: 1, 0
- heptadecane biosynthesis: 1, 0
- 9-decynoate biosynthesis: 1, 0
- enterobacterial common antigen biosynthesis: 1, 0
- superpathway of cytosolic glycolysis (plants), pyruvate dehydrogenase and TCA cycle: 1, 0
- superpathway of fatty acid biosynthesis II (plant): 1, 0
- palmitate biosynthesis I (animals and fungi): 1, 0
- spermine and spermidine degradation I: 1, 0
- sulfide oxidation III (persulfide dioxygenase): 1, 0
- ketogluconate metabolism: 1, 0
- ATP biosynthesis: 1, 0
- L-leucine degradation I: 1, 0

Biomass reaction Biomass_Bacteria: 54.613 H2O + 59.98 ATP + 0.001787 NAD + 4.5e-05 NADH + 0.000335 NADPH + 0.000112 NADP + 0.000168 CoA + 0.01128 NH3 + 0.000223 FAD + 0.000223 Pyridoxal phosphate + 0.000223 S-Adenosyl-L-methionine + 0.000279 Acetyl-CoA + 0.2557 L-Glutamate + 0.000223 Heme + 0.003008 Mn2+ + 0.5953 Glycine + 0.003008 Zn2+ + 0.4991 L-Alanine + 0.2091 GTP + 0.3334 L-Lysine + 0.2342 L-Aspartate + 0.000223 GSH + 0.00376 Sulfate + 0.2874 L-Arginine + 0.1298 CTP + 0.2557 L-Glutamine + 0.2097 L-Serine + 0.000223 TPP + 0.003008 Cu2+ + 0.1493 L-Methionine + 0.1401 UTP + 0.004512 Ca2+ + 0.05523 L-Tryptophan + 0.18 L-Phenylalanine + 0.134 L-Tyrosine + 3.1e-05 Malonyl-CoA + 9.8e-05 Succinyl-CoA + 0.08899 L-Cysteine + 0.000223 Tetrahydrofolate + 0.004512 Cl- + 0.4378 L-Leucine + 0.02481 dATP + 0.03327 Putrescine + 0.0921 L-Histidine + 0.000223 5-10-Methylenetetrahydrofolate + 0.2148 L-Proline + 0.2342 L-Asparagine + 0.003008 Co2+ + 0.4119 L-Valine + 0.2465 L-Threonine + 0.000223 10-Formyltetrahydrofolate + 0.000223 Chorismate + 0.000223 Riboflavin + 0.02561 dGTP + 0.007519 Mg + 0.006744 Spermidine + 0.2823 L-Isoleucine + 0.000223 5-Methyltetrahydrofolate + 0.02561 dCTP + 0.02481 TTP + 0.000223 Siroheme + 5.5e-05 Bactoprenyl diphosphate + 0.006767 Fe2+ + 0.006767 fe3 + 0.001345 two linked disacharide tripeptide murein units (uncrosslinked, middle of chain) + 0.000605 two disacharide linked murein units, tripeptide crosslinked tetrapeptide (A2pm->D-ala) (middle of chain) + 0.005381 two linked disacharide tetrapeptide murein units (uncrosslinked, middle of chain) + 0.005448 two disacharide linked murein units, tetrapeptide corsslinked tetrapeptide (A2pm->D-ala) (middle of chain) + 0.000673 three disacharide linked murein units (tetrapeptide crosslinked tetrapeptide (A2pm->D-ala) & tetrapeptide corsslinked tetrapeptide (A2pm->D-ala)) (middle of chain) => 59.81 ADP + 58.8062 Phosphate + 0.7498 PPi + 59.81 H+ + Biomass